Organism: Helicobacter valdiviensis. Proteins placed by automatic annotation (unreviewed entries).

Sub-pathway: FMN from riboflavin (ATP route)
Step 1 of 1: riboflavin kinase (EC 2.7.1.26); FAD synthase (EC 2.7.7.2). Genes: B6S12_02470 (A0A2W6NMP8)
  riboflavin + ATP = FMN + ADP + H(+) [RHEA:14357]
  FMN + ATP + H(+) = FAD + diphosphate [RHEA:17237]

Pathway: FMN biosynthesis (cofactor biosynthesis) in Helicobacter valdiviensis.
